# RNA processing > RNA modification > tRNA methylation > TRM11-TRM112 tRNA guanosine-methyltransferase complex > component TRM11

Organism: Hordeum vulgare
Source: MapMan bin assignment (PLAZA 5.0)

Genes assigned to this bin (2):
- Horvu_MOREX_2H01G669600
- Horvu_MOREX_3H01G151100

Identifier: 16.5.7.5.1
Parent bin: RNA processing > RNA modification > tRNA methylation > TRM11-TRM112 tRNA guanosine-methyltransferase complex
